# Chromatin organisation > nucleosome remodeling > SWI/SNF chromatin remodeling complexes > core modules > component ARP7

Organism: Zea mays
Source: MapMan bin assignment (PLAZA 5.0)

Genes assigned to this bin (1):
- LOC100193210 (ATARP7)

Identifier: 12.4.1.1.4
Parent bin: Chromatin organisation > nucleosome remodeling > SWI/SNF chromatin remodeling complexes > core modules
